PlantSEED subsystem: UDP-L-arabinose biosynthesis

Organism: Coccomyxa subellipsoidea C-169. PlantSEED functional roles with their genes and reactions; genes were assigned by protein similarity to curated Arabidopsis enzymes.

UDP-sugar pyrophosphorylase (EC 2.7.7.64)
  genes: 53808
  UTP + H+ + beta-L-Arabinose 1-phosphate <=> PPi + UDP-L-ARABINOSE
  PPi + UDPgalacturonate <=> UTP + H+ + D-Galacturonate 1-phosphate
  UTP + H+ + 1-Phospho-alpha-D-glucuronate <=> PPi + UDPglucuronate

Class: Carbohydrates

MetaCyc pathways covered: UDP-β-L-arabinose biosynthesis I (from UDP-α-D-xylose); UDP-β-L-arabinose biosynthesis II (from β-L-arabinose)